EMBL GEMs Sphingomonas koreensis ABOJV: Pentose phosphate pathway
Organism: Sphingomonas koreensis ABOJV
14 reactions and 15 genes.
The model file names no subsystems; reactions are grouped by the subsystem or pathway that their identifiers have in BiGG, VMH, KEGG or MetaCyc, so a group may be only a fragment of its pathway.

- Sedoheptulose 1,7-bisphosphate <=> Dihydroxyacetone phosphate + D-Erythrose 4-phosphate in the cytosol. Sedoheptulose 1,7-bisphosphate D-glyceraldehyde-3-phosphate-lyase (EC 4.1.2.13), encoded by BRX40_RS11200.
- Glyceraldehyde 3-phosphate + Sedoheptulose 7-phosphate <=> D-Erythrose 4-phosphate + D-Fructose 6-phosphate in the cytosol. Transaldolase (EC 2.2.1.2), encoded by BRX40_RS22220 or fsa.
- D-Erythrose 4-phosphate + D-Xylulose 5-phosphate <=> D-Fructose 6-phosphate + Glyceraldehyde 3-phosphate in the cytosol. Transketolase (EC 2.2.1.1), encoded by tkt or tkt or (BRX40_RS01570 and BRX40_RS01565).
- Alpha-D-Ribose 5-phosphate + D-Xylulose 5-phosphate <=> Glyceraldehyde 3-phosphate + Sedoheptulose 7-phosphate in the cytosol. Transketolase (EC 2.2.1.1), encoded by tkt or tkt or (BRX40_RS01570 and BRX40_RS01565).
- D-Glucose 6-phosphate + NADP+ <=> 6-phospho-D-glucono-1,5-lactone + H+ + NADPH in the cytosol. Glucose 6-phosphate dehydrogenase (EC 1.1.1.49), encoded by zwf or zwf.
- 6-phospho-D-glucono-1,5-lactone + H2O => 6-Phospho-D-gluconate + H+ in the cytosol. 6-phosphogluconolactonase (EC 3.1.1.31), encoded by pgl.
- 6-Phospho-D-gluconate => 2-Dehydro-3-deoxy-D-gluconate 6-phosphate + H2O in the cytosol. 6-phosphogluconate dehydratase (EC 4.2.1.12), encoded by edd.
- 2-Dehydro-3-deoxy-D-gluconate 6-phosphate => Glyceraldehyde 3-phosphate + Pyruvate in the cytosol. 2-dehydro-3-deoxy-phosphogluconate aldolase (EC 4.1.2.55), encoded by WP_075153262.1.
- 6-Phospho-D-gluconate + NADP+ => CO2 + NADPH + D-Ribulose 5-phosphate in the cytosol. Phosphogluconate dehydrogenase (EC 1.1.1.44), encoded by gnd.
- D-Ribulose 5-phosphate <=> D-Xylulose 5-phosphate in the cytosol. Ribulose 5-phosphate 3-epimerase (EC 5.1.3.1), encoded by rpe.
- Alpha-D-Ribose 5-phosphate <=> D-Ribulose 5-phosphate in the cytosol. Ribose-5-phosphate isomerase (EC 5.3.1.6), encoded by rpiB.
- D-Glucose 6-phosphate <=> Beta D glucose 6 phosphate in the cytosol. Glucose 6 phosphate isomerase (EC 5.3.1.9), encoded by pgi.
- NADP+ + Beta D glucose 6 phosphate => 6-phospho-D-glucono-1,5-lactone + H+ + NADPH in the cytosol. Beta-D-Glucose-6-phosphate NADP+ 1-oxoreductase (EC 1.1.1.49), encoded by zwf or zwf.
- H2O + Sedoheptulose 1,7-bisphosphate => Phosphate + Sedoheptulose 7-phosphate in the cytosol. Sedoheptulose-bisphosphatase (EC 3.1.3.37), encoded by glpX.